Organism: Melittangium boletus DSM 14713, genome GCF_002305855.1 (Myxococcota); 14 of 15 orthologous groups of one pathway present.

- NuoB, NADH:ubiquinone oxidoreductase 20 kD subunit (chain B) or related Fe-S oxidoreductase (COG0377; EC 7.1.1.2): MEBOL_RS02110 (WP_095975842.1, 185 aa)
  a ubiquinone + NADH + 5 H(+)(in) = a ubiquinol + NAD(+) + 4 H(+)(out)
- NuoD, NADH:ubiquinone oxidoreductase 49 kD subunit (chain D) (COG0649; EC 7.1.1.2): MEBOL_RS02125 (WP_095975844.1, 421 aa)
  a ubiquinone + NADH + 5 H(+)(in) = a ubiquinol + NAD(+) + 4 H(+)(out)
- NuoK, NADH:ubiquinone oxidoreductase subunit 11 or 4L (chain K) (COG0713; EC 7.1.1.2): MEBOL_RS22850 (WP_095979440.1, 103 aa)
  a ubiquinone + NADH + 5 H(+)(in) = a ubiquinol + NAD(+) + 4 H(+)(out)
- NuoA, NADH:ubiquinone oxidoreductase subunit 3 (chain A) (COG0838; EC 7.1.1.2): MEBOL_RS02105 (WP_095982528.1, 123 aa)
  a ubiquinone + NADH + 5 H(+)(in) = a ubiquinol + NAD(+) + 4 H(+)(out)
- NuoJ, NADH:ubiquinone oxidoreductase subunit 6 (chain J) (COG0839; EC 7.1.1.2): MEBOL_RS22855 (WP_095979441.1, 170 aa)
  a ubiquinone + NADH + 5 H(+)(in) = a ubiquinol + NAD(+) + 4 H(+)(out)
- NuoC, NADH:ubiquinone oxidoreductase 27 kD subunit (chain C) (COG0852; EC 7.1.1.2): MEBOL_RS02120 (WP_095975843.1, 175 aa)
  a ubiquinone + NADH + 5 H(+)(in) = a ubiquinol + NAD(+) + 4 H(+)(out)
- NuoH, NADH:ubiquinone oxidoreductase subunit 1 (chain H) (COG1005; EC 7.1.1.2): MEBOL_RS02135 (WP_245919993.1, 465 aa)
  a ubiquinone + NADH + 5 H(+)(in) = a ubiquinol + NAD(+) + 4 H(+)(out)
- NuoN, NADH:ubiquinone oxidoreductase subunit 2 (chain N) (COG1007; EC 7.1.1.2): MEBOL_RS22835 (WP_095979437.1, 519 aa)
  a ubiquinone + NADH + 5 H(+)(in) = a ubiquinol + NAD(+) + 4 H(+)(out)
- NuoM, NADH:ubiquinone oxidoreductase subunit 4 (chain M) (COG1008; EC 7.1.1.2): MEBOL_RS05130 (WP_157774767.1, 503 aa), MEBOL_RS22840 (WP_095979438.1, 562 aa)
  a ubiquinone + NADH + 5 H(+)(in) = a ubiquinol + NAD(+) + 4 H(+)(out)
- NuoL, Membrane H+-translocase/NADH:ubiquinone oxidoreductase subunit 5 (chain L)/Multisubunit Na+/H+ antiporter, MnhA subunit (COG1009; EC 7.1.1.2): MEBOL_RS05125 (WP_095976361.1, 466 aa), MEBOL_RS16270 (WP_095978297.1, 764 aa), MEBOL_RS22845 (WP_095979439.1, 747 aa)
  a ubiquinone + NADH + 5 H(+)(in) = a ubiquinol + NAD(+) + 4 H(+)(out)
- NuoG, NADH dehydrogenase/NADH:ubiquinone oxidoreductase 75 kD subunit (chain G) (COG1034; EC 7.1.1.2): MEBOL_RS02130 (WP_095975845.1, 623 aa)
  a ubiquinone + NADH + 5 H(+)(in) = a ubiquinol + NAD(+) + 4 H(+)(out)
- NuoI, Formate hydrogenlyase subunit 6/NADH:ubiquinone oxidoreductase 23 kD subunit (chain I) (COG1143; EC 7.1.1.2): MEBOL_RS02140 (WP_095975847.1, 233 aa)
  a ubiquinone + NADH + 5 H(+)(in) = a ubiquinol + NAD(+) + 4 H(+)(out)
- NuoF, NADH:ubiquinone oxidoreductase, NADH-binding 51 kD subunit (chain F) (COG1894; EC 7.1.1.2): MEBOL_RS22860 (WP_095979442.1, 444 aa)
  a ubiquinone + NADH + 5 H(+)(in) = a ubiquinol + NAD(+) + 4 H(+)(out)
- NuoE, NADH:ubiquinone oxidoreductase 24 kD subunit (chain E) (COG1905; EC 7.1.1.2): MEBOL_RS02145 (WP_095975848.1, 119 aa), MEBOL_RS22865 (WP_095979443.1, 162 aa)
  a ubiquinone + NADH + 5 H(+)(in) = a ubiquinol + NAD(+) + 4 H(+)(out)
Not found in this genome: NDUFA12 (COG3761)

Pathway or system: NADH dehydrogenase.
